Organism: Aspergillus avenaceus. Proteins placed by automatic annotation (unreviewed entries).

Sub-pathway: prephenate from chorismate
Step 1 of 1: chorismate mutase (EC 5.4.99.5). Genes: BDV25DRAFT_135268 (A0A5N6U8I6)
  chorismate = prephenate [RHEA:13897]

Pathway: prephenate biosynthesis (metabolic intermediate biosynthesis) in Aspergillus avenaceus.
